Upstream protein: TBCEL
Organism: Homo sapiens
Modification: phosphorylation
Evidence: text mining, prediction, high-throughput screens or automatic expansion of pathway diagrams; not curated as such by hand; the effect may be indirect
Protein name: Tubulin-specific chaperone cofactor E-like protein

Proteins and sites reported downstream:
CDC25C: Ser214 [REACH; PMID 20530684]